Clusters of the STRING functional association network
Organism: Selaginella moellendorffii

Mixed, incl. Protein of unknown function DUF3754, and CID8-like protein, RNA recognition motif 2: D8QTX8_SELML, D8QVR3_SELML, D8R4U0_SELML, D8RBK1_SELML, D8RJP4_SELML, D8RY27_SELML, D8RYR1_SELML, D8RYR2_SELML, D8S452_SELML, D8SEW1_SELML, D8SHU4_SELML, D8SUY2_SELML, D8SUY4_SELML, D8T878_SELML
Mixed, incl. Transcription factor DIVARICATA-like, and CID8-like protein, RNA recognition motif 2: D8QTX8_SELML, D8RBK1_SELML, D8RJP4_SELML, D8S452_SELML, D8SUY2_SELML, D8T878_SELML
Translation preinitiation complex: D8QR29_SELML, D8QSI5_SELML, D8QX02_SELML, D8QX89_SELML, D8R7V3_SELML, D8R7V6_SELML, D8RD49_SELML, D8RZ34_SELML, D8S3E2_SELML, D8S8D0_SELML, D8S8X2_SELML, D8SDG3_SELML, D8SEY1_SELML, D8SKC7_SELML, D8SLJ2_SELML, D8SNR7_SELML, D8SS57_SELML, D8SU75_SELML, D8SU76_SELML, D8SV81_SELML, D8SWT6_SELML, D8SY31_SELML, TRIP1-1, D8SYD9_SELML, D8T0E0_SELML, D8TAX5_SELML, D8TDD1_SELML
Translation preinitiation complex: D8QSI5_SELML, D8QX89_SELML, D8R7V3_SELML, D8R7V6_SELML, D8S3E2_SELML, D8S8D0_SELML, D8SDG3_SELML, D8SEY1_SELML, D8SLJ2_SELML, D8SS57_SELML, D8SU76_SELML, D8SV81_SELML, D8SYD9_SELML, D8T0E0_SELML, D8TAX5_SELML, D8TDD1_SELML
Mixed, incl. G0 and Early G1, and DNA replication-independent chromatin assembly: D8QPD3_SELML, D8QSY5_SELML, D8QX95_SELML, D8QXR7_SELML, FAS1-1, D8R0G5_SELML, D8R4H5_SELML, D8R599_SELML, D8RBP0_SELML, D8RIM1_SELML, MYB3R1, D8RL41_SELML, RBR1-1, D8RNP3_SELML, D8RNP6_SELML, D8RNT0_SELML, RBR2-1, HIRA1-2, D8RXY8_SELML, D8RZD6_SELML, D8S3Q5_SELML, D8S5F4_SELML, HIRA1-1, D8S9N3_SELML, D8S9N5_SELML, D8S9N6_SELML, D8S9P0_SELML, D8SCH3_SELML, D8SCV7_SELML, D8SDS5_SELML, D8SGP4_SELML, D8SGQ0_SELML, D8SH17_SELML, E2F1-1, D8SL42_SELML, RBR1-2, D8SPV0_SELML, D8SXL2_SELML, D8SXL4_SELML, D8SXM1_SELML, D8SXM3_SELML, D8SXM5_SELML, D8SXM7_SELML, FAS1-2, RBR2-2, E2F1-2, D8T0W2_SELML, D8T1T0_SELML, D8T684_SELML, D8T7S9_SELML, D8T8J8_SELML, D8TBN2_SELML, D8TBN3_SELML, E2F2-1, D8TDZ6_SELML, D8TEF8_SELML, D8TGA8_SELML
Mixed, incl. G0 and Early G1, and Retinoblastoma protein family: D8QPD3_SELML, D8QX95_SELML, D8QXR7_SELML, FAS1-1, D8R0G5_SELML, D8R4H5_SELML, D8R599_SELML, D8RBP0_SELML, D8RIM1_SELML, MYB3R1, D8RL41_SELML, RBR1-1, D8RNP3_SELML, D8RNP6_SELML, D8RNT0_SELML, RBR2-1, HIRA1-2, D8RXY8_SELML, D8RZD6_SELML, D8S3Q5_SELML, D8S5F4_SELML, HIRA1-1, D8S9N5_SELML, D8S9N6_SELML, D8S9P0_SELML, D8SCH3_SELML, D8SCV7_SELML, D8SDS5_SELML, D8SGP4_SELML, D8SGQ0_SELML, D8SH17_SELML, E2F1-1, D8SL42_SELML, RBR1-2, D8SXL2_SELML, D8SXL4_SELML, D8SXM1_SELML, D8SXM3_SELML, D8SXM5_SELML, FAS1-2, RBR2-2, E2F1-2, D8T1T0_SELML, D8T684_SELML, D8T7S9_SELML, D8T8J8_SELML, D8TBN2_SELML, D8TBN3_SELML, E2F2-1, D8TDZ6_SELML, D8TEF8_SELML, D8TGA8_SELML
Eukaryotic 43S preinitiation complex: D8SEY1_SELML, D8SU76_SELML, D8SV81_SELML, D8SYD9_SELML, D8TAX5_SELML
Mixed, incl. G0 and Early G1, and Retinoblastoma protein family: D8QPD3_SELML, D8QX95_SELML, FAS1-1, D8R0G5_SELML, D8R4H5_SELML, D8R599_SELML, D8RBP0_SELML, D8RIM1_SELML, MYB3R1, D8RL41_SELML, RBR1-1, D8RNP3_SELML, D8RNP6_SELML, RBR2-1, HIRA1-2, D8RXY8_SELML, D8RZD6_SELML, D8S3Q5_SELML, D8S5F4_SELML, HIRA1-1, D8S9N5_SELML, D8S9N6_SELML, D8S9P0_SELML, D8SCH3_SELML, D8SCV7_SELML, D8SGP4_SELML, D8SGQ0_SELML, D8SH17_SELML, E2F1-1, D8SL42_SELML, RBR1-2, D8SXL2_SELML, D8SXM3_SELML, D8SXM5_SELML, FAS1-2, RBR2-2, E2F1-2, D8T1T0_SELML, D8T684_SELML, D8T7S9_SELML, D8T8J8_SELML, D8TBN2_SELML, D8TBN3_SELML, E2F2-1, D8TDZ6_SELML, D8TEF8_SELML, D8TGA8_SELML
Mixed, incl. G0 and Early G1, and Retinoblastoma protein family: D8QPD3_SELML, D8QX95_SELML, FAS1-1, D8R0G5_SELML, D8R4H5_SELML, D8RBP0_SELML, D8RIM1_SELML, MYB3R1, D8RL41_SELML, RBR1-1, D8RNP3_SELML, RBR2-1, HIRA1-2, D8RXY8_SELML, D8RZD6_SELML, D8S5F4_SELML, HIRA1-1, D8S9N5_SELML, D8S9N6_SELML, D8S9P0_SELML, D8SCH3_SELML, D8SCV7_SELML, D8SGP4_SELML, D8SGQ0_SELML, D8SH17_SELML, E2F1-1, D8SL42_SELML, RBR1-2, D8SXL2_SELML, D8SXM3_SELML, D8SXM5_SELML, FAS1-2, RBR2-2, E2F1-2, D8T1T0_SELML, D8T684_SELML, D8T7S9_SELML, D8TBN2_SELML, D8TBN3_SELML, E2F2-1, D8TDZ6_SELML, D8TEF8_SELML
Mixed, incl. G0 and Early G1, and Retinoblastoma protein family: D8QPD3_SELML, D8QX95_SELML, FAS1-1, D8R0G5_SELML, D8R4H5_SELML, D8RBP0_SELML, MYB3R1, D8RL41_SELML, RBR1-1, RBR2-1, HIRA1-2, D8RXY8_SELML, D8RZD6_SELML, HIRA1-1, D8S9N5_SELML, D8SCH3_SELML, D8SCV7_SELML, D8SGP4_SELML, D8SGQ0_SELML, D8SH17_SELML, E2F1-1, D8SL42_SELML, RBR1-2, D8SXL2_SELML, D8SXM3_SELML, D8SXM5_SELML, FAS1-2, RBR2-2, E2F1-2, D8T1T0_SELML, D8T684_SELML, D8T7S9_SELML, D8TBN2_SELML, D8TBN3_SELML, E2F2-1, D8TDZ6_SELML, D8TEF8_SELML
Mixed, incl. G0 and Early G1, and Retinoblastoma protein family: D8QPD3_SELML, D8QX95_SELML, FAS1-1, D8R0G5_SELML, D8RBP0_SELML, MYB3R1, D8RL41_SELML, RBR1-1, RBR2-1, HIRA1-2, D8RXY8_SELML, D8RZD6_SELML, HIRA1-1, D8SCH3_SELML, D8SCV7_SELML, D8SGP4_SELML, D8SGQ0_SELML, D8SH17_SELML, E2F1-1, D8SL42_SELML, RBR1-2, FAS1-2, RBR2-2, E2F1-2, D8T1T0_SELML, D8T684_SELML, D8T7S9_SELML, D8TBN2_SELML, D8TBN3_SELML, E2F2-1, D8TDZ6_SELML, D8TEF8_SELML
G0 and Early G1, and Retinoblastoma protein family: D8QPD3_SELML, D8R0G5_SELML, RBR1-1, RBR2-1, D8RZD6_SELML, D8SCH3_SELML, D8SCV7_SELML, D8SGQ0_SELML, D8SH17_SELML, E2F1-1, RBR1-2, RBR2-2, E2F1-2, D8T1T0_SELML, D8TBN3_SELML, E2F2-1, D8TEF8_SELML
E2F-DP heterodimerization region, and Retinoblastoma protein family: D8R0G5_SELML, RBR1-1, RBR2-1, D8SCH3_SELML, D8SGQ0_SELML, E2F1-1, RBR1-2, RBR2-2, E2F1-2, D8T1T0_SELML, D8TBN3_SELML, E2F2-1
E2F-DP heterodimerization region, and Rb C-terminal domain: D8SCH3_SELML, E2F1-1, RBR1-2, RBR2-2, D8T1T0_SELML, D8TBN3_SELML, E2F2-1
Retinoblastoma-associated protein B domain, and E2F-DP heterodimerization region: D8R0G5_SELML, RBR1-1, RBR2-1, D8SGQ0_SELML, E2F1-2
Mixed, incl. DNA replication-dependent chromatin assembly, and HIR complex: D8QX95_SELML, FAS1-1, D8RBP0_SELML, HIRA1-2, D8RXY8_SELML, HIRA1-1, D8SGP4_SELML, FAS1-2, D8T684_SELML, D8T7S9_SELML, D8TBN2_SELML
HIR complex, and ASF1 like histone chaperone: FAS1-1, D8RBP0_SELML, HIRA1-2, D8RXY8_SELML, HIRA1-1
Constitutive heterochromatin assembly, and Chromatin remodeling at centromere: D8QX95_SELML, D8SGP4_SELML, D8T684_SELML, D8T7S9_SELML, D8TBN2_SELML
Galactose oxidase-like, Early set domain, and Ricin B-like lectins: D8QNI5_SELML, D8RDR5_SELML, D8RGU1_SELML, D8RHA4_SELML, D8RLP0_SELML, D8RME4_SELML, D8RN73_SELML, D8SBE8_SELML, D8SLH7_SELML, D8T5Z9_SELML
Galactose oxidase-like, Early set domain, and Ricin B-like lectins: D8QNI5_SELML, D8RDR5_SELML, D8RHA4_SELML, D8RME4_SELML, D8RN73_SELML
Mixed, incl. Eukaryotic translation initiation factor 2 complex, and Translation initiation factor 1A (eIF-1A): D8QSI5_SELML, D8QX89_SELML, D8R7V6_SELML, D8S3E2_SELML, D8SDG3_SELML, D8SLJ2_SELML, D8TDD1_SELML
Myb domain: D8QQ83_SELML, FLP-1, MYB4B-1, D8QVL9_SELML, D8QVM2_SELML, D8QVN0_SELML, D8QZP1_SELML, D8R064_SELML, D8R3K6_SELML, D8R3U9_SELML, D8R3V3_SELML, FLP-2, D8R8P7_SELML, D8RAF8_SELML, D8RDI4_SELML, D8RGZ8_SELML, D8RLN8_SELML, D8RMG1_SELML, MYB4C-1, RAX1-1_2, D8S0H1_SELML, D8S2T5_SELML, D8S5K7_SELML, D8S6T0_SELML, D8SAA5_SELML, D8SAA6_SELML, D8SAB1_SELML, D8SI94_SELML, D8SNM7_SELML, D8SX18_SELML, D8SZR7_SELML
Myb domain: FLP-1, MYB4B-1, D8QVL9_SELML, D8QVM2_SELML, D8QVN0_SELML, D8QZP1_SELML, D8R3U9_SELML, D8R3V3_SELML, FLP-2, D8RAF8_SELML, D8RDI4_SELML, D8RGZ8_SELML, D8RLN8_SELML, MYB4C-1, RAX1-1_2, D8S2T5_SELML, D8S5K7_SELML, D8S6T0_SELML, D8SAA5_SELML, D8SAA6_SELML, D8SAB1_SELML, D8SNM7_SELML, D8SX18_SELML
Regulation of body fluid levels, and Myb domain: FLP-1, MYB4B-1, D8QVN0_SELML, D8R3U9_SELML, D8R3V3_SELML, FLP-2, D8RDI4_SELML, RAX1-1_2, D8S5K7_SELML, D8S6T0_SELML, D8SAA6_SELML, D8SAB1_SELML, D8SNM7_SELML, D8SX18_SELML
Regulation of body fluid levels, and Myb domain: MYB4B-1, D8QVN0_SELML, D8R3U9_SELML, FLP-2, D8SAA6_SELML, D8SNM7_SELML, D8SX18_SELML
Myb domain: D8QVL9_SELML, D8QVM2_SELML, D8QZP1_SELML, D8RLN8_SELML, MYB4C-1
Negative regulation of hormone metabolic process, and Myb domain: D8R064_SELML, D8RMG1_SELML, D8S0H1_SELML, D8SI94_SELML, D8SZR7_SELML
Mixed, incl. Growth-regulating factor, and Cell population proliferation: D8QNS0_SELML, D8QT90_SELML, D8RLE2_SELML, D8RSZ9_SELML, D8RUN4_SELML, D8RVV9_SELML, D8S0Y3_SELML, D8S1U1_SELML, D8SBL0_SELML, D8SCZ0_SELML, D8SHG3_SELML, D8SJA4_SELML, D8T5Q8_SELML, D8TEN8_SELML
Mixed, incl. SS18 family, and CRC domain-containing protein TSO1-like: D8QNS0_SELML, D8SBL0_SELML, D8SHG3_SELML, D8SJA4_SELML, D8TEN8_SELML
Growth-regulating factor, and Cell population proliferation: D8RLE2_SELML, D8RUN4_SELML, D8RVV9_SELML, D8S0Y3_SELML, D8SCZ0_SELML
IucA / IucC family, and Protein phosphatase inhibitor 2 (IPP-2): D8R561_SELML, D8R708_SELML, D8RKA4_SELML, D8S3U5_SELML, D8TDJ2_SELML
Acid phosphatase, class B-like, and Pyroglutamyl peptidase: D8QQ46_SELML, D8QW02_SELML, D8QYZ3_SELML, D8R8T3_SELML, D8R9B1_SELML, D8RIQ3_SELML, D8SA08_SELML, D8SGJ9_SELML, D8SSB5_SELML, D8SSC1_SELML, D8TAL6_SELML
Acid phosphatase, class B-like, and Pyroglutamyl peptidase: D8QQ46_SELML, D8QYZ3_SELML, D8R8T3_SELML, D8RIQ3_SELML, D8SGJ9_SELML, D8TAL6_SELML
Eukaryotic 43S preinitiation complex: D8QR29_SELML, D8QX02_SELML, D8RD49_SELML, D8RZ34_SELML, D8S8X2_SELML, D8SKC7_SELML, D8SNR7_SELML, D8SU75_SELML, D8SWT6_SELML, D8SY31_SELML, TRIP1-1
Mixed, incl. E2F Family, and Regulation of DNA endoreduplication: D8QWI5_SELML, D8R3E5_SELML, D8RUB8_SELML, D8SE96_SELML, DEL1-1, D8SI33_SELML, D8SMK8_SELML, D8SQE7_SELML, D8SQF0_SELML, DEL1-2, D8SUI4_SELML
E2F Family, and Degradation of the extracellular matrix: D8R3E5_SELML, D8SE96_SELML, DEL1-1, D8SI33_SELML, DEL1-2
Cortical microtubule, and Isopenicillin N synthase-like superfamily: D8QWI5_SELML, D8RUB8_SELML, D8SQE7_SELML, D8SQF0_SELML, D8SUI4_SELML
Mixed, incl. BTB/POZ domain, and Protein OBERON: D8QML9_SELML, D8QQ32_SELML, D8QVD3_SELML, D8QY40_SELML, ZPT3B-1, SmABCC10, D8R3B7_SELML, D8R4Z6_SELML, D8R685_SELML, D8R7K5_SELML, D8RAM3_SELML, D8RBL8_SELML, D8RE30_SELML, D8REX8_SELML, D8RFV0_SELML, D8RH11_SELML, D8RHL4_SELML, D8RI10_SELML, D8RIG2_SELML, D8RII3_SELML, D8RMH9_SELML, D8RQS7_SELML, D8RS49_SELML, D8RT87_SELML, D8RTF2_SELML, D8RUW3_SELML, D8RYG5_SELML, D8RYU9_SELML, D8S016_SELML, D8S0J2_SELML, D8S122_SELML, D8S194_SELML, D8S408_SELML, D8S4T6_SELML, D8S6T9_SELML, D8S846_SELML, D8SC65_SELML, D8SGF1_SELML, D8SJE9_SELML, D8SQ99_SELML, D8SQN0_SELML, D8SQU9_SELML, D8SRT1_SELML, D8SU01_SELML, BOP1-2, D8SV19_SELML, D8SZG3_SELML, D8T0W1_SELML, D8T155_SELML, ZPT3B-2, D8T486_SELML, D8T4E5_SELML, D8T7A4_SELML, D8TBC2_SELML, D8TEB7_SELML, D8TFI9_SELML, Q5BU22_SELML
Mixed, incl. Broad-Complex, Tramtrack and Bric a brac, and Protein OBERON: D8QML9_SELML, D8QQ32_SELML, D8QVD3_SELML, D8QY40_SELML, ZPT3B-1, D8R3B7_SELML, D8R4Z6_SELML, D8R685_SELML, D8R7K5_SELML, D8RAM3_SELML, D8RBL8_SELML, D8RE30_SELML, D8REX8_SELML, D8RFV0_SELML, D8RH11_SELML, D8RHL4_SELML, D8RI10_SELML, D8RIG2_SELML, D8RII3_SELML, D8RMH9_SELML, D8RS49_SELML, D8RT87_SELML, D8RTF2_SELML, D8RUW3_SELML, D8RYG5_SELML, D8S0J2_SELML, D8S408_SELML, D8S4T6_SELML, D8S6T9_SELML, D8S846_SELML, D8SC65_SELML, D8SGF1_SELML, D8SJE9_SELML, D8SQ99_SELML, D8SQN0_SELML, D8SQU9_SELML, D8SRT1_SELML, D8SU01_SELML, BOP1-2, D8SZG3_SELML, D8T0W1_SELML, D8T155_SELML, ZPT3B-2, D8T486_SELML, D8T4E5_SELML, D8T7A4_SELML, D8TBC2_SELML, D8TEB7_SELML, D8TFI9_SELML
Mixed, incl. BTB/POZ domain, and Protein OBERON: D8QML9_SELML, D8QQ32_SELML, D8QY40_SELML, ZPT3B-1, D8R3B7_SELML, D8R4Z6_SELML, D8R685_SELML, D8R7K5_SELML, D8RAM3_SELML, D8RBL8_SELML, D8RE30_SELML, D8REX8_SELML, D8RFV0_SELML, D8RH11_SELML, D8RHL4_SELML, D8RI10_SELML, D8RIG2_SELML, D8RII3_SELML, D8RMH9_SELML, D8RS49_SELML, D8RT87_SELML, D8RTF2_SELML, D8RUW3_SELML, D8RYG5_SELML, D8S0J2_SELML, D8S408_SELML, D8S4T6_SELML, D8S6T9_SELML, D8S846_SELML, D8SC65_SELML, D8SGF1_SELML, D8SQN0_SELML, D8SQU9_SELML, D8SU01_SELML, D8SZG3_SELML, D8T0W1_SELML, D8T155_SELML, ZPT3B-2, D8T4E5_SELML, D8T7A4_SELML, D8TBC2_SELML, D8TFI9_SELML
